Organism: Eutrema salsugineum
Source: PlantRegMap
Method: promoter motif matches that lie in conserved elements or pass the FunTFBS conservation filter

Targets with a functional binding site (FunTFBS) (444):
Thhalv10004975m.g, Thhalv10014978m.g, Thhalv10028301m.g, Thhalv10019151m.g, Thhalv10017741m.g, Thhalv10008835m.g, Thhalv10019906m.g, Thhalv10007021m.g, Thhalv10024768m.g, Thhalv10004591m.g, Thhalv10005239m.g, Thhalv10013888m.g, Thhalv10007329m.g, Thhalv10005853m.g, Thhalv10025165m.g, Thhalv10019988m.g, Thhalv10029033m.g, Thhalv10023521m.g, Thhalv10021544m.g, Thhalv10010581m.g, Thhalv10006738m.g, Thhalv10018098m.g, Thhalv10020692m.g, Thhalv10003629m.g, Thhalv10021724m.g,
Thhalv10020789m.g, Thhalv10005900m.g, Thhalv10006677m.g, Thhalv10010367m.g, Thhalv10007927m.g, Thhalv10018021m.g, Thhalv10019201m.g, Thhalv10021920m.g, Thhalv10004230m.g, Thhalv10008642m.g, Thhalv10002930m.g, Thhalv10022421m.g, Thhalv10001488m.g, Thhalv10025826m.g, Thhalv10022886m.g, Thhalv10017546m.g, Thhalv10005464m.g, Thhalv10011061m.g, Thhalv10010446m.g, Thhalv10020597m.g, Thhalv10021116m.g, Thhalv10027504m.g, Thhalv10022058m.g, Thhalv10001009m.g, Thhalv10010893m.g,
Thhalv10021887m.g, Thhalv10002685m.g, Thhalv10022370m.g, Thhalv10019824m.g, Thhalv10006327m.g, Thhalv10010196m.g, Thhalv10014201m.g, Thhalv10027899m.g, Thhalv10020980m.g, Thhalv10025562m.g, Thhalv10022183m.g, Thhalv10021801m.g, Thhalv10013537m.g, Thhalv10006504m.g, Thhalv10008129m.g, Thhalv10002010m.g, Thhalv10021175m.g, Thhalv10012416m.g, Thhalv10022464m.g, Thhalv10000838m.g, Thhalv10024182m.g, Thhalv10004918m.g, Thhalv10018561m.g, Thhalv10019863m.g, Thhalv10009604m.g,
Thhalv10029343m.g, Thhalv10028984m.g, Thhalv10000227m.g, Thhalv10025247m.g, Thhalv10026095m.g, Thhalv10005960m.g, Thhalv10017763m.g, Thhalv10020389m.g, Thhalv10017727m.g, Thhalv10005309m.g, Thhalv10008957m.g, Thhalv10024434m.g, Thhalv10011512m.g, Thhalv10005191m.g, Thhalv10022575m.g, Thhalv10027491m.g, Thhalv10026811m.g, Thhalv10011551m.g, Thhalv10026462m.g, Thhalv10002083m.g, Thhalv10003647m.g, Thhalv10017417m.g, Thhalv10017014m.g, Thhalv10004200m.g, Thhalv10004429m.g,
Thhalv10001393m.g, Thhalv10020276m.g, Thhalv10026630m.g, Thhalv10016099m.g, Thhalv10024212m.g, Thhalv10006358m.g, Thhalv10003046m.g, Thhalv10019230m.g, Thhalv10024542m.g, Thhalv10001028m.g, Thhalv10010839m.g, Thhalv10027503m.g, Thhalv10009132m.g, Thhalv10010065m.g, Thhalv10026366m.g, Thhalv10016908m.g, Thhalv10003866m.g, Thhalv10016447m.g, Thhalv10008754m.g, Thhalv10007273m.g, Thhalv10024394m.g, Thhalv10020102m.g, Thhalv10013861m.g, Thhalv10003864m.g, Thhalv10010283m.g,
Thhalv10026581m.g, Thhalv10011335m.g, Thhalv10025845m.g, Thhalv10005963m.g, Thhalv10012647m.g, Thhalv10001087m.g, Thhalv10002434m.g, Thhalv10003706m.g, Thhalv10006007m.g, Thhalv10007960m.g, Thhalv10011439m.g, Thhalv10017695m.g, Thhalv10020897m.g, Thhalv10021373m.g, Thhalv10007546m.g, Thhalv10019631m.g, Thhalv10019987m.g, Thhalv10027488m.g, Thhalv10025276m.g, Thhalv10021411m.g, Thhalv10028823m.g, Thhalv10019025m.g, Thhalv10008779m.g, Thhalv10016494m.g, Thhalv10010169m.g,
Thhalv10012609m.g, Thhalv10013334m.g, Thhalv10000943m.g, Thhalv10020405m.g, Thhalv10012942m.g, Thhalv10005426m.g, Thhalv10028974m.g, Thhalv10018483m.g, Thhalv10026300m.g, Thhalv10004854m.g, Thhalv10018512m.g, Thhalv10013124m.g, Thhalv10025068m.g, Thhalv10008150m.g, Thhalv10006638m.g, Thhalv10007360m.g, Thhalv10024413m.g, Thhalv10011901m.g, Thhalv10017562m.g, Thhalv10017574m.g, Thhalv10014310m.g, Thhalv10000969m.g, Thhalv10014501m.g, Thhalv10006211m.g, Thhalv10018458m.g,
Thhalv10017988m.g, Thhalv10020584m.g, Thhalv10002514m.g, Thhalv10011301m.g, Thhalv10002843m.g, Thhalv10007608m.g, Thhalv10011086m.g, Thhalv10017508m.g, Thhalv10011305m.g, Thhalv10014439m.g, Thhalv10004509m.g, Thhalv10020894m.g, Thhalv10008108m.g, Thhalv10006712m.g, Thhalv10009835m.g, Thhalv10017534m.g, Thhalv10018817m.g, Thhalv10021419m.g, Thhalv10023141m.g, Thhalv10024401m.g, Thhalv10013798m.g, Thhalv10015325m.g, Thhalv10005976m.g, Thhalv10005461m.g, Thhalv10007372m.g,
Thhalv10020380m.g, Thhalv10022201m.g, Thhalv10002018m.g, Thhalv10012451m.g, Thhalv10020137m.g, Thhalv10000730m.g, Thhalv10005777m.g, Thhalv10028573m.g, Thhalv10017503m.g, Thhalv10016892m.g, Thhalv10016181m.g, Thhalv10022627m.g, Thhalv10012996m.g, Thhalv10010894m.g, Thhalv10008625m.g, Thhalv10009114m.g, Thhalv10004303m.g, Thhalv10016087m.g, Thhalv10017191m.g, Thhalv10017882m.g, Thhalv10024923m.g, Thhalv10005709m.g, Thhalv10004293m.g, Thhalv10002451m.g, Thhalv10021215m.g,
Thhalv10007651m.g, Thhalv10008467m.g, Thhalv10008447m.g, Thhalv10016264m.g, Thhalv10003780m.g, Thhalv10008288m.g, Thhalv10016143m.g, Thhalv10024937m.g, Thhalv10021312m.g, Thhalv10012552m.g, Thhalv10011372m.g, Thhalv10020316m.g, Thhalv10008837m.g, Thhalv10020224m.g, Thhalv10026034m.g, Thhalv10018722m.g, Thhalv10001319m.g, Thhalv10023416m.g, Thhalv10026342m.g, Thhalv10029025m.g, Thhalv10019786m.g, Thhalv10021884m.g, Thhalv10008942m.g, Thhalv10013112m.g, Thhalv10014379m.g,
Thhalv10009396m.g, Thhalv10006994m.g, Thhalv10003793m.g, Thhalv10004401m.g, Thhalv10019976m.g, Thhalv10012368m.g, Thhalv10026036m.g, Thhalv10006095m.g, Thhalv10004528m.g, Thhalv10003853m.g, Thhalv10009195m.g, Thhalv10022435m.g, Thhalv10008537m.g, Thhalv10012428m.g, Thhalv10010228m.g, Thhalv10012547m.g, Thhalv10026260m.g, Thhalv10025588m.g, Thhalv10018519m.g, Thhalv10026100m.g, Thhalv10019879m.g, Thhalv10010243m.g, Thhalv10006736m.g, Thhalv10024567m.g, Thhalv10011294m.g,
Thhalv10011534m.g, Thhalv10010715m.g, Thhalv10002256m.g, Thhalv10000167m.g, Thhalv10018097m.g, Thhalv10025966m.g, Thhalv10010784m.g, Thhalv10017059m.g, Thhalv10018467m.g, Thhalv10029081m.g, Thhalv10021097m.g, Thhalv10017233m.g, Thhalv10010849m.g, Thhalv10005276m.g, Thhalv10004427m.g, Thhalv10023083m.g, Thhalv10018005m.g, Thhalv10007073m.g, Thhalv10020200m.g, Thhalv10004095m.g, Thhalv10007257m.g, Thhalv10008134m.g, Thhalv10011709m.g, Thhalv10003958m.g, Thhalv10026439m.g,
Thhalv10024634m.g, Thhalv10013114m.g, Thhalv10018229m.g, Thhalv10020077m.g, Thhalv10029065m.g, Thhalv10010185m.g, Thhalv10006406m.g, Thhalv10017735m.g, Thhalv10009713m.g, Thhalv10009861m.g, Thhalv10002135m.g, Thhalv10011166m.g, Thhalv10017243m.g, Thhalv10027995m.g, Thhalv10012768m.g, Thhalv10011639m.g, Thhalv10013668m.g, Thhalv10020503m.g, Thhalv10013490m.g, Thhalv10014432m.g, Thhalv10013222m.g, Thhalv10021622m.g, Thhalv10022286m.g, Thhalv10001791m.g, Thhalv10014627m.g,
Thhalv10008417m.g, Thhalv10006552m.g, Thhalv10020467m.g, Thhalv10009327m.g, Thhalv10019131m.g, Thhalv10000754m.g, Thhalv10019411m.g, Thhalv10024189m.g, Thhalv10002069m.g, Thhalv10024971m.g, Thhalv10020885m.g, Thhalv10020860m.g, Thhalv10010225m.g, Thhalv10006660m.g, Thhalv10003700m.g, Thhalv10005052m.g, Thhalv10021973m.g, Thhalv10005996m.g, Thhalv10007709m.g, Thhalv10020220m.g, Thhalv10015483m.g, Thhalv10002235m.g, Thhalv10009100m.g, Thhalv10002577m.g, Thhalv10029212m.g,
Thhalv10018062m.g, Thhalv10021516m.g, Thhalv10020112m.g, Thhalv10008923m.g, Thhalv10009520m.g, Thhalv10024580m.g, Thhalv10007193m.g, Thhalv10013045m.g, Thhalv10023405m.g, Thhalv10016859m.g, Thhalv10008938m.g, Thhalv10001110m.g, Thhalv10011485m.g, Thhalv10011787m.g, Thhalv10009290m.g, Thhalv10007759m.g, Thhalv10010914m.g, Thhalv10009325m.g, Thhalv10019779m.g, Thhalv10018096m.g, Thhalv10022316m.g, Thhalv10007982m.g, Thhalv10009644m.g, Thhalv10018711m.g, Thhalv10013283m.g,
Thhalv10020260m.g, Thhalv10023493m.g, Thhalv10026461m.g, Thhalv10007575m.g, Thhalv10015655m.g, Thhalv10021004m.g, Thhalv10022166m.g, Thhalv10015909m.g, Thhalv10019197m.g, Thhalv10011531m.g, Thhalv10005610m.g, Thhalv10004024m.g, Thhalv10023081m.g, Thhalv10001716m.g, Thhalv10000739m.g, Thhalv10024585m.g, Thhalv10021414m.g, Thhalv10012866m.g, Thhalv10022536m.g, Thhalv10016804m.g, Thhalv10020901m.g, Thhalv10027425m.g, Thhalv10006798m.g, Thhalv10013321m.g, Thhalv10001849m.g,
Thhalv10012945m.g, Thhalv10025017m.g, Thhalv10009634m.g, Thhalv10008707m.g, Thhalv10002675m.g, Thhalv10027016m.g, Thhalv10019862m.g, Thhalv10000050m.g, Thhalv10022776m.g, Thhalv10015336m.g, Thhalv10000956m.g, Thhalv10011362m.g, Thhalv10009966m.g, Thhalv10007952m.g, Thhalv10016073m.g, Thhalv10014150m.g, Thhalv10024402m.g, Thhalv10028185m.g, Thhalv10017305m.g, Thhalv10014188m.g, Thhalv10005748m.g, Thhalv10021217m.g, Thhalv10021323m.g, Thhalv10020532m.g, Thhalv10022999m.g,
Thhalv10018182m.g, Thhalv10012661m.g, Thhalv10003965m.g, Thhalv10021756m.g, Thhalv10020092m.g, Thhalv10005606m.g, Thhalv10000120m.g, Thhalv10019231m.g, Thhalv10012251m.g, Thhalv10012715m.g, Thhalv10010015m.g, Thhalv10011850m.g, Thhalv10020154m.g, Thhalv10004491m.g, Thhalv10014152m.g, Thhalv10021266m.g, Thhalv10003355m.g, Thhalv10004333m.g, Thhalv10021250m.g

Targets with a motif in a conserved element (1169):
Thhalv10025747m.g Thhalv10021026m.g Thhalv10005800m.g Thhalv10025946m.g Thhalv10022038m.g Thhalv10009964m.g Thhalv10027338m.g Thhalv10006858m.g Thhalv10015488m.g Thhalv10021632m.g Thhalv10017998m.g Thhalv10008888m.g Thhalv10021487m.g Thhalv10024574m.g Thhalv10026090m.g Thhalv10006160m.g Thhalv10010160m.g Thhalv10009773m.g Thhalv10007826m.g Thhalv10018393m.g Thhalv10020178m.g Thhalv10016162m.g Thhalv10008658m.g Thhalv10016347m.g Thhalv10029345m.g
Thhalv10009159m.g Thhalv10007232m.g Thhalv10026968m.g Thhalv10025374m.g Thhalv10007108m.g Thhalv10010381m.g Thhalv10021391m.g Thhalv10019806m.g Thhalv10008542m.g Thhalv10020072m.g Thhalv10008395m.g Thhalv10006502m.g Thhalv10006947m.g Thhalv10019957m.g Thhalv10006216m.g Thhalv10009696m.g Thhalv10007381m.g Thhalv10021777m.g Thhalv10014837m.g Thhalv10020668m.g Thhalv10007025m.g Thhalv10021012m.g Thhalv10025887m.g Thhalv10016484m.g Thhalv10006150m.g
Thhalv10013493m.g Thhalv10015000m.g Thhalv10021320m.g Thhalv10024554m.g Thhalv10015851m.g Thhalv10018757m.g Thhalv10006183m.g Thhalv10025407m.g Thhalv10007091m.g Thhalv10013198m.g Thhalv10022333m.g Thhalv10013996m.g Thhalv10024482m.g Thhalv10026328m.g Thhalv10024269m.g Thhalv10028686m.g Thhalv10018391m.g Thhalv10022572m.g Thhalv10024709m.g Thhalv10026639m.g Thhalv10006361m.g Thhalv10002719m.g Thhalv10021446m.g Thhalv10012809m.g Thhalv10024004m.g
Thhalv10005880m.g Thhalv10026280m.g Thhalv10009486m.g Thhalv10014612m.g Thhalv10005538m.g Thhalv10013440m.g Thhalv10022555m.g Thhalv10001294m.g Thhalv10006729m.g Thhalv10027858m.g Thhalv10005828m.g Thhalv10002440m.g Thhalv10018104m.g Thhalv10014592m.g Thhalv10012308m.g Thhalv10027118m.g Thhalv10014435m.g Thhalv10015229m.g Thhalv10014124m.g Thhalv10009880m.g Thhalv10009824m.g Thhalv10025194m.g Thhalv10021159m.g Thhalv10017177m.g Thhalv10004723m.g
Thhalv10016081m.g Thhalv10024738m.g Thhalv10010349m.g Thhalv10020559m.g Thhalv10022749m.g Thhalv10025026m.g Thhalv10006685m.g Thhalv10024099m.g Thhalv10004404m.g Thhalv10001040m.g Thhalv10011188m.g Thhalv10024146m.g Thhalv10008043m.g Thhalv10021072m.g Thhalv10027621m.g Thhalv10001804m.g Thhalv10012463m.g Thhalv10003779m.g Thhalv10000312m.g Thhalv10022353m.g Thhalv10014980m.g Thhalv10012649m.g Thhalv10029109m.g Thhalv10022947m.g Thhalv10004336m.g
Thhalv10000276m.g Thhalv10016228m.g Thhalv10001611m.g Thhalv10016845m.g Thhalv10020013m.g Thhalv10018004m.g Thhalv10012678m.g Thhalv10024637m.g Thhalv10022413m.g Thhalv10009096m.g Thhalv10016090m.g Thhalv10002672m.g Thhalv10016654m.g Thhalv10007311m.g Thhalv10017783m.g Thhalv10002400m.g Thhalv10015110m.g Thhalv10003839m.g Thhalv10014049m.g Thhalv10001778m.g Thhalv10011054m.g Thhalv10009295m.g Thhalv10014094m.g Thhalv10004703m.g Thhalv10007831m.g
Thhalv10015802m.g Thhalv10004851m.g Thhalv10017070m.g Thhalv10024246m.g Thhalv10006567m.g Thhalv10014626m.g Thhalv10015237m.g Thhalv10026093m.g Thhalv10022167m.g Thhalv10013290m.g Thhalv10026039m.g Thhalv10022439m.g Thhalv10016252m.g Thhalv10009524m.g Thhalv10008520m.g Thhalv10015784m.g Thhalv10001971m.g Thhalv10012642m.g Thhalv10027320m.g Thhalv10022940m.g Thhalv10019702m.g Thhalv10026041m.g Thhalv10007063m.g Thhalv10028118m.g Thhalv10009934m.g
Thhalv10023539m.g Thhalv10012615m.g Thhalv10019788m.g Thhalv10007876m.g Thhalv10006440m.g Thhalv10019166m.g Thhalv10004830m.g Thhalv10005797m.g Thhalv10012528m.g Thhalv10018756m.g Thhalv10014829m.g Thhalv10005407m.g Thhalv10013569m.g Thhalv10002328m.g Thhalv10012711m.g Thhalv10016683m.g Thhalv10024986m.g Thhalv10004273m.g Thhalv10014080m.g Thhalv10020100m.g Thhalv10016043m.g Thhalv10019620m.g Thhalv10025794m.g Thhalv10012499m.g Thhalv10009285m.g
Thhalv10007328m.g Thhalv10004604m.g Thhalv10016146m.g Thhalv10006867m.g Thhalv10007294m.g Thhalv10021157m.g Thhalv10016366m.g Thhalv10007136m.g Thhalv10013757m.g Thhalv10023967m.g Thhalv10007127m.g Thhalv10005955m.g Thhalv10001208m.g Thhalv10005114m.g Thhalv10021141m.g Thhalv10024139m.g Thhalv10003967m.g Thhalv10020556m.g Thhalv10015417m.g Thhalv10004012m.g Thhalv10020161m.g Thhalv10009118m.g Thhalv10021697m.g Thhalv10008298m.g Thhalv10005590m.g
Thhalv10014137m.g Thhalv10024251m.g Thhalv10016719m.g Thhalv10015871m.g Thhalv10010423m.g Thhalv10012545m.g Thhalv10007031m.g Thhalv10027164m.g Thhalv10025964m.g Thhalv10002605m.g Thhalv10009033m.g Thhalv10002777m.g Thhalv10011316m.g Thhalv10023122m.g Thhalv10011547m.g Thhalv10016961m.g Thhalv10020073m.g Thhalv10000365m.g Thhalv10005830m.g Thhalv10021648m.g Thhalv10012677m.g Thhalv10018615m.g Thhalv10025612m.g Thhalv10010103m.g Thhalv10005022m.g
Thhalv10001534m.g Thhalv10027189m.g Thhalv10024527m.g Thhalv10026942m.g Thhalv10023739m.g Thhalv10021246m.g Thhalv10004831m.g Thhalv10024808m.g Thhalv10014763m.g Thhalv10008991m.g Thhalv10024197m.g Thhalv10012834m.g Thhalv10001438m.g Thhalv10017983m.g Thhalv10025993m.g Thhalv10027879m.g Thhalv10020381m.g Thhalv10023777m.g Thhalv10009063m.g Thhalv10000795m.g Thhalv10020633m.g Thhalv10026375m.g Thhalv10016125m.g Thhalv10012329m.g Thhalv10001495m.g
Thhalv10001380m.g Thhalv10009825m.g Thhalv10005186m.g Thhalv10026587m.g Thhalv10010760m.g Thhalv10005369m.g Thhalv10027659m.g Thhalv10012699m.g Thhalv10003553m.g Thhalv10010119m.g Thhalv10019881m.g Thhalv10016307m.g Thhalv10021380m.g Thhalv10013671m.g Thhalv10020685m.g Thhalv10023338m.g Thhalv10015891m.g Thhalv10011997m.g Thhalv10015040m.g Thhalv10018790m.g Thhalv10000030m.g Thhalv10025350m.g Thhalv10028744m.g Thhalv10008166m.g Thhalv10027262m.g
Thhalv10017691m.g Thhalv10017822m.g Thhalv10012895m.g Thhalv10008650m.g Thhalv10018360m.g Thhalv10016049m.g Thhalv10012806m.g Thhalv10027171m.g Thhalv10020101m.g Thhalv10011650m.g Thhalv10000221m.g Thhalv10017874m.g Thhalv10013571m.g Thhalv10021296m.g Thhalv10015550m.g Thhalv10018303m.g Thhalv10029490m.g Thhalv10013965m.g Thhalv10021741m.g Thhalv10028465m.g Thhalv10008404m.g Thhalv10000180m.g Thhalv10009331m.g Thhalv10024235m.g Thhalv10009998m.g
Thhalv10014528m.g Thhalv10001455m.g Thhalv10014692m.g Thhalv10015370m.g Thhalv10025332m.g Thhalv10013622m.g Thhalv10014547m.g Thhalv10011170m.g Thhalv10019519m.g Thhalv10017628m.g Thhalv10010256m.g Thhalv10026097m.g Thhalv10013997m.g Thhalv10008859m.g Thhalv10028842m.g Thhalv10010337m.g Thhalv10023564m.g Thhalv10026760m.g Thhalv10001175m.g Thhalv10018400m.g Thhalv10021228m.g Thhalv10000852m.g Thhalv10028342m.g Thhalv10001927m.g Thhalv10020408m.g
Thhalv10023899m.g Thhalv10002839m.g Thhalv10004693m.g Thhalv10006410m.g Thhalv10014833m.g Thhalv10020682m.g Thhalv10009436m.g Thhalv10015733m.g Thhalv10016322m.g Thhalv10001456m.g Thhalv10019963m.g Thhalv10012596m.g Thhalv10009408m.g Thhalv10010478m.g Thhalv10026646m.g Thhalv10010981m.g Thhalv10021298m.g Thhalv10025570m.g Thhalv10019904m.g Thhalv10006529m.g Thhalv10024154m.g Thhalv10019633m.g Thhalv10021053m.g Thhalv10004993m.g Thhalv10025610m.g
Thhalv10014285m.g Thhalv10004793m.g Thhalv10024961m.g Thhalv10006009m.g Thhalv10015010m.g Thhalv10003129m.g Thhalv10021018m.g Thhalv10018241m.g Thhalv10014227m.g Thhalv10025910m.g Thhalv10014999m.g Thhalv10024374m.g Thhalv10027589m.g Thhalv10022742m.g Thhalv10016538m.g Thhalv10003863m.g Thhalv10000968m.g Thhalv10015202m.g Thhalv10025032m.g Thhalv10024200m.g Thhalv10017869m.g Thhalv10020126m.g Thhalv10023612m.g Thhalv10028095m.g Thhalv10003728m.g
Thhalv10020828m.g Thhalv10003838m.g Thhalv10009418m.g Thhalv10016442m.g Thhalv10002595m.g Thhalv10023272m.g Thhalv10028113m.g Thhalv10012891m.g Thhalv10026187m.g Thhalv10026911m.g Thhalv10026108m.g Thhalv10006495m.g Thhalv10001659m.g Thhalv10028522m.g Thhalv10003682m.g Thhalv10021264m.g Thhalv10028840m.g Thhalv10004844m.g Thhalv10013102m.g Thhalv10019154m.g Thhalv10007720m.g Thhalv10005042m.g Thhalv10023504m.g Thhalv10028782m.g Thhalv10009321m.g
Thhalv10006570m.g Thhalv10024032m.g Thhalv10025266m.g Thhalv10017687m.g Thhalv10018658m.g Thhalv10023151m.g Thhalv10025344m.g Thhalv10014928m.g Thhalv10016362m.g Thhalv10006389m.g Thhalv10014914m.g Thhalv10006944m.g Thhalv10003995m.g Thhalv10025164m.g Thhalv10022493m.g Thhalv10019088m.g Thhalv10014489m.g Thhalv10011676m.g Thhalv10015611m.g Thhalv10028743m.g Thhalv10007494m.g Thhalv10002121m.g Thhalv10020955m.g Thhalv10028766m.g Thhalv10011171m.g
Thhalv10002543m.g Thhalv10019587m.g Thhalv10017993m.g Thhalv10009905m.g Thhalv10010477m.g Thhalv10028857m.g Thhalv10020815m.g Thhalv10010514m.g Thhalv10008190m.g Thhalv10018319m.g Thhalv10016966m.g Thhalv10018581m.g Thhalv10015875m.g Thhalv10021768m.g Thhalv10022562m.g Thhalv10006642m.g Thhalv10004765m.g Thhalv10008513m.g Thhalv10015577m.g Thhalv10028638m.g Thhalv10023225m.g Thhalv10027602m.g Thhalv10026434m.g Thhalv10024552m.g Thhalv10024628m.g
Thhalv10025433m.g Thhalv10009143m.g Thhalv10024261m.g Thhalv10008278m.g Thhalv10000418m.g Thhalv10011571m.g Thhalv10011415m.g Thhalv10022652m.g Thhalv10026152m.g Thhalv10024497m.g Thhalv10018762m.g Thhalv10004522m.g Thhalv10021804m.g Thhalv10027216m.g Thhalv10009838m.g Thhalv10023764m.g Thhalv10007183m.g Thhalv10012480m.g Thhalv10019986m.g Thhalv10024471m.g Thhalv10003718m.g Thhalv10013959m.g Thhalv10022585m.g Thhalv10004197m.g Thhalv10004496m.g
Thhalv10004768m.g Thhalv10027219m.g Thhalv10004358m.g Thhalv10007246m.g Thhalv10014808m.g Thhalv10008783m.g Thhalv10027356m.g Thhalv10007925m.g Thhalv10027072m.g Thhalv10016686m.g Thhalv10029315m.g Thhalv10020720m.g Thhalv10016764m.g Thhalv10025286m.g Thhalv10003905m.g Thhalv10008668m.g Thhalv10026538m.g Thhalv10003595m.g Thhalv10007573m.g Thhalv10018620m.g Thhalv10018937m.g Thhalv10026361m.g Thhalv10007716m.g Thhalv10003926m.g Thhalv10008051m.g
Thhalv10028417m.g Thhalv10028584m.g Thhalv10004994m.g Thhalv10019277m.g Thhalv10022109m.g Thhalv10006953m.g Thhalv10028144m.g Thhalv10018994m.g Thhalv10000260m.g Thhalv10017006m.g Thhalv10009681m.g Thhalv10013252m.g Thhalv10027596m.g Thhalv10026677m.g Thhalv10025657m.g Thhalv10008353m.g Thhalv10010115m.g Thhalv10024108m.g Thhalv10002944m.g Thhalv10009707m.g Thhalv10021646m.g Thhalv10020338m.g Thhalv10013361m.g Thhalv10022589m.g Thhalv10014107m.g
Thhalv10017135m.g Thhalv10000725m.g Thhalv10021184m.g Thhalv10012516m.g Thhalv10004913m.g Thhalv10017356m.g Thhalv10017262m.g Thhalv10014195m.g Thhalv10014414m.g Thhalv10013635m.g Thhalv10012522m.g Thhalv10026891m.g Thhalv10000909m.g Thhalv10022547m.g Thhalv10010031m.g Thhalv10027483m.g Thhalv10008930m.g Thhalv10002382m.g Thhalv10025426m.g Thhalv10028412m.g Thhalv10013851m.g Thhalv10006711m.g Thhalv10018079m.g Thhalv10018309m.g Thhalv10026170m.g
Thhalv10026162m.g Thhalv10004256m.g Thhalv10018527m.g Thhalv10004797m.g Thhalv10022231m.g Thhalv10021734m.g Thhalv10000326m.g Thhalv10025322m.g Thhalv10002446m.g Thhalv10017095m.g Thhalv10020086m.g Thhalv10010357m.g Thhalv10015674m.g Thhalv10000394m.g Thhalv10005054m.g Thhalv10014812m.g Thhalv10001283m.g Thhalv10024841m.g Thhalv10011891m.g Thhalv10003765m.g Thhalv10025847m.g Thhalv10018267m.g Thhalv10004120m.g Thhalv10025541m.g Thhalv10013654m.g
Thhalv10006692m.g Thhalv10015320m.g Thhalv10014813m.g Thhalv10001749m.g Thhalv10006864m.g Thhalv10004944m.g Thhalv10005325m.g Thhalv10009686m.g Thhalv10005821m.g Thhalv10008121m.g Thhalv10027319m.g Thhalv10013015m.g Thhalv10023246m.g Thhalv10024845m.g Thhalv10015261m.g Thhalv10017031m.g Thhalv10001634m.g Thhalv10013708m.g Thhalv10028718m.g Thhalv10007149m.g Thhalv10000318m.g Thhalv10022443m.g Thhalv10025271m.g Thhalv10008448m.g Thhalv10024787m.g
Thhalv10010010m.g Thhalv10019092m.g Thhalv10008660m.g Thhalv10013588m.g Thhalv10002573m.g Thhalv10024312m.g Thhalv10028537m.g Thhalv10008133m.g Thhalv10000391m.g Thhalv10002706m.g Thhalv10005998m.g Thhalv10018029m.g Thhalv10010411m.g Thhalv10021940m.g Thhalv10010448m.g Thhalv10014512m.g Thhalv10024426m.g Thhalv10009017m.g Thhalv10019068m.g Thhalv10007923m.g Thhalv10024153m.g Thhalv10028542m.g Thhalv10021197m.g Thhalv10016159m.g Thhalv10005992m.g
Thhalv10008262m.g Thhalv10013295m.g Thhalv10016393m.g Thhalv10023872m.g Thhalv10024900m.g Thhalv10004205m.g Thhalv10024270m.g Thhalv10023633m.g Thhalv10008437m.g Thhalv10017364m.g Thhalv10007576m.g Thhalv10006088m.g Thhalv10010747m.g Thhalv10020222m.g Thhalv10004400m.g Thhalv10021877m.g Thhalv10007083m.g Thhalv10023617m.g Thhalv10007288m.g Thhalv10010298m.g Thhalv10020337m.g Thhalv10016407m.g Thhalv10020062m.g Thhalv10010909m.g Thhalv10008472m.g
Thhalv10014941m.g Thhalv10019992m.g Thhalv10015380m.g Thhalv10028051m.g Thhalv10026379m.g Thhalv10005368m.g Thhalv10017137m.g Thhalv10007358m.g Thhalv10011065m.g Thhalv10012923m.g Thhalv10027729m.g Thhalv10006482m.g Thhalv10006173m.g Thhalv10009828m.g Thhalv10023507m.g Thhalv10009015m.g Thhalv10027572m.g Thhalv10001527m.g Thhalv10003506m.g Thhalv10024805m.g Thhalv10020730m.g Thhalv10024874m.g Thhalv10008904m.g Thhalv10008194m.g Thhalv10021546m.g
Thhalv10009027m.g Thhalv10013039m.g Thhalv10001277m.g Thhalv10000885m.g Thhalv10020028m.g Thhalv10011051m.g Thhalv10010212m.g Thhalv10011340m.g Thhalv10005131m.g Thhalv10013887m.g Thhalv10018491m.g Thhalv10005573m.g Thhalv10008878m.g Thhalv10000556m.g Thhalv10023183m.g Thhalv10019859m.g Thhalv10023594m.g Thhalv10010108m.g Thhalv10003847m.g Thhalv10006579m.g Thhalv10013373m.g Thhalv10022284m.g Thhalv10023869m.g Thhalv10003773m.g Thhalv10023929m.g
Thhalv10016668m.g Thhalv10002454m.g Thhalv10011318m.g Thhalv10001359m.g Thhalv10022565m.g Thhalv10021218m.g Thhalv10021898m.g Thhalv10019155m.g Thhalv10011590m.g Thhalv10014355m.g Thhalv10004137m.g Thhalv10024228m.g Thhalv10001357m.g Thhalv10019977m.g Thhalv10015931m.g Thhalv10011359m.g Thhalv10004757m.g Thhalv10025694m.g Thhalv10004663m.g Thhalv10014944m.g Thhalv10013477m.g Thhalv10004971m.g Thhalv10022461m.g Thhalv10023456m.g Thhalv10024175m.g
Thhalv10027059m.g Thhalv10016015m.g Thhalv10005837m.g Thhalv10005971m.g Thhalv10020683m.g Thhalv10006597m.g Thhalv10006192m.g Thhalv10023785m.g Thhalv10024384m.g Thhalv10009317m.g Thhalv10028274m.g Thhalv10015097m.g Thhalv10006765m.g Thhalv10021156m.g Thhalv10024425m.g Thhalv10026197m.g Thhalv10011537m.g Thhalv10001559m.g Thhalv10020951m.g Thhalv10013921m.g Thhalv10000270m.g Thhalv10028843m.g Thhalv10028937m.g Thhalv10007188m.g Thhalv10006730m.g
Thhalv10029452m.g Thhalv10016100m.g Thhalv10013195m.g Thhalv10006204m.g Thhalv10004006m.g Thhalv10021682m.g Thhalv10002374m.g Thhalv10013206m.g Thhalv10016356m.g Thhalv10010227m.g Thhalv10021263m.g Thhalv10004730m.g Thhalv10014142m.g Thhalv10004956m.g Thhalv10009847m.g Thhalv10026969m.g Thhalv10009402m.g Thhalv10004213m.g Thhalv10004852m.g Thhalv10003294m.g Thhalv10007725m.g Thhalv10019066m.g Thhalv10001773m.g Thhalv10008907m.g Thhalv10028436m.g
Thhalv10020764m.g Thhalv10017703m.g Thhalv10026440m.g Thhalv10007930m.g Thhalv10025472m.g Thhalv10015695m.g Thhalv10003527m.g Thhalv10014736m.g Thhalv10004003m.g Thhalv10028589m.g Thhalv10004791m.g Thhalv10016446m.g Thhalv10020293m.g Thhalv10021580m.g Thhalv10005448m.g Thhalv10006304m.g Thhalv10006645m.g Thhalv10008738m.g Thhalv10006114m.g Thhalv10022191m.g Thhalv10006375m.g Thhalv10007203m.g Thhalv10001269m.g Thhalv10018680m.g Thhalv10028905m.g
Thhalv10017475m.g Thhalv10026833m.g Thhalv10021966m.g Thhalv10020636m.g Thhalv10004130m.g Thhalv10010982m.g Thhalv10007160m.g Thhalv10009553m.g Thhalv10026070m.g Thhalv10016863m.g Thhalv10018219m.g Thhalv10025456m.g Thhalv10008791m.g Thhalv10021774m.g Thhalv10007899m.g Thhalv10013953m.g Thhalv10014005m.g Thhalv10017380m.g Thhalv10024475m.g Thhalv10012894m.g Thhalv10014876m.g Thhalv10018742m.g Thhalv10016137m.g Thhalv10011161m.g Thhalv10028869m.g
Thhalv10007076m.g Thhalv10025027m.g Thhalv10022581m.g Thhalv10004409m.g Thhalv10028762m.g Thhalv10021291m.g Thhalv10016134m.g Thhalv10021482m.g Thhalv10024215m.g Thhalv10012374m.g Thhalv10001514m.g Thhalv10006601m.g Thhalv10006946m.g Thhalv10010460m.g Thhalv10024489m.g Thhalv10000726m.g Thhalv10015404m.g Thhalv10016489m.g Thhalv10011000m.g Thhalv10021327m.g Thhalv10023125m.g Thhalv10006115m.g Thhalv10016346m.g Thhalv10028116m.g Thhalv10007219m.g
Thhalv10028108m.g Thhalv10020243m.g Thhalv10028262m.g Thhalv10010582m.g Thhalv10017872m.g Thhalv10004346m.g Thhalv10021931m.g Thhalv10015755m.g Thhalv10026185m.g Thhalv10011377m.g Thhalv10008598m.g Thhalv10003518m.g Thhalv10014418m.g Thhalv10020371m.g Thhalv10014677m.g Thhalv10014006m.g Thhalv10005256m.g Thhalv10004534m.g Thhalv10020015m.g Thhalv10004850m.g Thhalv10012492m.g Thhalv10002520m.g Thhalv10008926m.g Thhalv10004076m.g Thhalv10027020m.g
Thhalv10010414m.g Thhalv10024744m.g Thhalv10011393m.g Thhalv10021375m.g Thhalv10008970m.g Thhalv10012717m.g Thhalv10008558m.g Thhalv10017924m.g Thhalv10007812m.g Thhalv10029499m.g Thhalv10010782m.g Thhalv10006679m.g Thhalv10025549m.g Thhalv10023768m.g Thhalv10016847m.g Thhalv10011215m.g Thhalv10000084m.g Thhalv10003627m.g Thhalv10011303m.g Thhalv10002616m.g Thhalv10017984m.g Thhalv10008478m.g Thhalv10019026m.g Thhalv10005027m.g Thhalv10010561m.g
Thhalv10016555m.g Thhalv10018253m.g Thhalv10001937m.g Thhalv10014987m.g Thhalv10024337m.g Thhalv10000325m.g Thhalv10001641m.g Thhalv10006188m.g Thhalv10001743m.g Thhalv10018522m.g Thhalv10025364m.g Thhalv10017016m.g Thhalv10024455m.g Thhalv10005184m.g Thhalv10029403m.g Thhalv10004211m.g Thhalv10019211m.g Thhalv10005217m.g Thhalv10029450m.g Thhalv10012831m.g Thhalv10016057m.g Thhalv10023220m.g Thhalv10007389m.g Thhalv10006048m.g Thhalv10019314m.g
Thhalv10028044m.g Thhalv10027657m.g Thhalv10013981m.g Thhalv10012600m.g Thhalv10009164m.g Thhalv10010779m.g Thhalv10001807m.g Thhalv10016747m.g Thhalv10005794m.g Thhalv10001733m.g Thhalv10022098m.g Thhalv10016684m.g Thhalv10022379m.g Thhalv10007383m.g Thhalv10017477m.g Thhalv10029529m.g Thhalv10017557m.g Thhalv10025380m.g Thhalv10025775m.g Thhalv10028781m.g Thhalv10028025m.g Thhalv10025054m.g Thhalv10008226m.g Thhalv10014755m.g Thhalv10013469m.g
Thhalv10005280m.g Thhalv10029022m.g Thhalv10021751m.g Thhalv10002727m.g Thhalv10018312m.g Thhalv10027047m.g Thhalv10014828m.g Thhalv10000112m.g Thhalv10019748m.g Thhalv10013077m.g Thhalv10025186m.g Thhalv10020485m.g Thhalv10027581m.g Thhalv10003628m.g Thhalv10008053m.g Thhalv10018189m.g Thhalv10014088m.g Thhalv10004147m.g Thhalv10009117m.g Thhalv10011292m.g Thhalv10017068m.g Thhalv10026144m.g Thhalv10014988m.g Thhalv10006694m.g Thhalv10024256m.g
Thhalv10016626m.g Thhalv10028986m.g Thhalv10010777m.g Thhalv10000464m.g Thhalv10002108m.g Thhalv10024746m.g Thhalv10027951m.g Thhalv10026317m.g Thhalv10005192m.g Thhalv10028426m.g Thhalv10010040m.g Thhalv10004469m.g Thhalv10018125m.g Thhalv10028768m.g Thhalv10007614m.g Thhalv10029407m.g Thhalv10019732m.g Thhalv10006083m.g Thhalv10019106m.g Thhalv10018334m.g Thhalv10001421m.g Thhalv10002904m.g Thhalv10008579m.g Thhalv10011023m.g Thhalv10001774m.g
Thhalv10004341m.g Thhalv10020390m.g Thhalv10015055m.g Thhalv10004220m.g Thhalv10025513m.g Thhalv10005715m.g Thhalv10017606m.g Thhalv10015815m.g Thhalv10013700m.g Thhalv10015189m.g Thhalv10004631m.g Thhalv10005831m.g Thhalv10009178m.g Thhalv10024609m.g Thhalv10012953m.g Thhalv10008577m.g Thhalv10007540m.g Thhalv10025875m.g Thhalv10003310m.g Thhalv10013990m.g Thhalv10021715m.g Thhalv10026380m.g Thhalv10017217m.g Thhalv10012777m.g Thhalv10007847m.g
Thhalv10018371m.g Thhalv10013545m.g Thhalv10018560m.g Thhalv10023397m.g Thhalv10018990m.g Thhalv10016460m.g Thhalv10026563m.g Thhalv10029427m.g Thhalv10004356m.g Thhalv10014228m.g Thhalv10000637m.g Thhalv10011306m.g Thhalv10010305m.g Thhalv10013695m.g Thhalv10003154m.g Thhalv10004486m.g Thhalv10027549m.g Thhalv10023900m.g Thhalv10025592m.g Thhalv10012753m.g Thhalv10019434m.g Thhalv10004582m.g Thhalv10021942m.g Thhalv10014640m.g Thhalv10009626m.g
Thhalv10024555m.g Thhalv10002541m.g Thhalv10003796m.g Thhalv10020033m.g Thhalv10026660m.g Thhalv10005495m.g Thhalv10001106m.g Thhalv10026250m.g Thhalv10018541m.g Thhalv10003016m.g Thhalv10019051m.g Thhalv10008846m.g Thhalv10024002m.g Thhalv10002433m.g Thhalv10007200m.g Thhalv10009358m.g Thhalv10025120m.g Thhalv10008988m.g Thhalv10003618m.g Thhalv10023098m.g Thhalv10024708m.g Thhalv10024723m.g Thhalv10019274m.g Thhalv10016271m.g Thhalv10003891m.g
Thhalv10028294m.g Thhalv10016480m.g Thhalv10009421m.g Thhalv10025802m.g Thhalv10018270m.g Thhalv10009237m.g Thhalv10022204m.g Thhalv10013967m.g Thhalv10018951m.g Thhalv10009776m.g Thhalv10007475m.g Thhalv10004340m.g Thhalv10009863m.g Thhalv10004991m.g Thhalv10021279m.g Thhalv10010170m.g Thhalv10010201m.g Thhalv10016896m.g Thhalv10029166m.g Thhalv10022647m.g Thhalv10000314m.g Thhalv10016179m.g Thhalv10013088m.g Thhalv10013710m.g Thhalv10022645m.g
Thhalv10028221m.g Thhalv10000442m.g Thhalv10020690m.g Thhalv10005965m.g Thhalv10001303m.g Thhalv10020471m.g Thhalv10004678m.g Thhalv10027697m.g Thhalv10015395m.g Thhalv10014805m.g Thhalv10021563m.g Thhalv10003869m.g Thhalv10005376m.g Thhalv10028349m.g Thhalv10015791m.g Thhalv10005478m.g Thhalv10018802m.g Thhalv10006098m.g Thhalv10009970m.g Thhalv10020851m.g Thhalv10007596m.g Thhalv10003673m.g Thhalv10012720m.g Thhalv10015941m.g Thhalv10028284m.g
Thhalv10003396m.g Thhalv10002555m.g Thhalv10015071m.g Thhalv10001463m.g Thhalv10012783m.g Thhalv10028897m.g Thhalv10009621m.g Thhalv10010498m.g Thhalv10000058m.g Thhalv10027613m.g Thhalv10012201m.g Thhalv10004788m.g Thhalv10004636m.g Thhalv10007287m.g Thhalv10020319m.g Thhalv10013008m.g Thhalv10006737m.g Thhalv10012905m.g Thhalv10014752m.g

Regulon: Thhalv10018945m.g targets
